XMP biosynthesis via de novo pathway in Pseudoxanthomonas wuyuanensis

Class: Purine metabolism. Proteins placed by automatic annotation (unreviewed entries).

Sub-pathway: XMP from IMP
Step 1 of 1: IMP dehydrogenase (EC 1.1.1.205). Genes: guaB (SAMN06296416_101866, A0A286CZE0)
  IMP + NAD(+) + H2O = XMP + NADH + H(+) [RHEA:11708]
